Organism: Saccharum spontaneum
Source: MapMan bin assignment (PLAZA 5.0)

Genes assigned to this bin (4):
Sspon.05G0027010-1B, Sspon.05G0027020-2D, Sspon.05G0027020-1B, Sspon.05G0027020-1P

MapMan bin: Protein biosynthesis > mRNA quality control > NMD Nonsense-Mediated Decay > eRF1-eRF3 aberrant mRNA detection complex > GTPase component eRF3
Identifier: 17.3.2.1.2
Parent bin: Protein biosynthesis > mRNA quality control > NMD Nonsense-Mediated Decay > eRF1-eRF3 aberrant mRNA detection complex
